One subsystem of EMBL GEMs Pontibacter roseus DSM 17521, a genome-scale metabolic model of Pontibacter roseus DSM 17521: 16 reactions and 9 genes.
The model file names no subsystems; reactions are grouped by the subsystem or pathway that their identifiers have in BiGG, VMH, KEGG or MetaCyc, so a group may be only a fragment of its pathway.

- L-Lysine + O2 -> CO2 + H+ + H2O + 5-Aminopentanamide in the cytosol. Lysine oxygenase (EC 1.13.12.2), no gene assigned.
- H2O + 5-Aminopentanamide -> 5-Aminopentanoate + Ammonia in the cytosol. APENTAMAH (EC 3.5.1.30), encoded by WP_018476653.1.
- 2-Oxoglutarate + 5-Aminopentanoate <-> L-Glutamate + 5-Oxopentanoate in the cytosol. 5-aminopentanoate:2-oxoglutarate aminotransferase (EC 2.6.1.48), no gene assigned.
- L-Glutamate + 2 Oxoadipate <-> 2-Oxoglutarate + L 2 Aminoadipate in the cytosol. 2 aminoadipate transaminase (EC 2.6.1.39), no gene assigned.
- H2O + Nicotinamide adenine dinucleotide + 5-Oxopentanoate -> 2 H+ + Nicotinamide adenine dinucleotide - reduced + Glutarate in the cytosol. Glutarate-semialdehyde:NAD+ oxidoreductase (EC 1.2.1.20), encoded by WP_026236186.1 or WP_026236375.1.
- ATP + Coenzyme A + Glutarate -> ADP + Phosphate + Glutaryl-CoA in the cytosol. Glutaryl-CoA synthetase (EC 6.2.1.6), encoded by WP_018479411.1.
- Flavin adenine dinucleotide oxidized + H+ + Glutaryl-CoA -> Crotonoyl-CoA + CO2 + Flavin adenine dinucleotide reduced in the cytosol. Glutaryl-CoA dehydrogenase (citosol) (EC 1.3.99.7), encoded by WP_018476929.1.
- L-Lysine <-> D-Lysine in the cytosol. Lysine racemase (EC 5.1.1.9), no gene assigned.
- Pyruvate + D-Lysine <-> D-Alanine + 6-Amino-2-oxohexanoate in the cytosol. D Lysinepyruvate aminotransferase, no gene assigned.
- 6-Amino-2-oxohexanoate <-> H2O + Delta1-Piperideine-2-carboxylate in the cytosol. PPD2CSPp spontaneous cyclization reaction, no gene assigned.
- H+ + Nicotinamide adenine dinucleotide phosphate - reduced + Delta1-Piperideine-2-carboxylate -> Nicotinamide adenine dinucleotide phosphate + L-Pipecolate in the cytosol. L PipecolateNADP 2 oxidoreductase (EC 1.5.1.21), no gene assigned.
- O2 + L-Pipecolate -> H+ + Hydrogen peroxide + 2,3,4,5-Tetrahydropyridine-2-carboxylate in the cytosol. L Pipecolateoxygen 1 6 oxidoreductase (EC 1.5.3.7), encoded by WP_083919452.1.
- H+ + H2O + 2,3,4,5-Tetrahydropyridine-2-carboxylate <-> L 2 Aminoadipate 6 semialdehyde in the cytosol. AAPSAS (EC 1.2.1.31, 1.4.1.18), no gene assigned.
- H2O + Nicotinamide adenine dinucleotide + L 2 Aminoadipate 6 semialdehyde -> 2 H+ + Nicotinamide adenine dinucleotide - reduced + L 2 Aminoadipate in the cytosol. L-aminoadipate-semialdehyde dehydrogenase (NADH) (EC 1.2.1.31), encoded by WP_018476890.1.
- H+ + 2 Oxoadipate + Lipoamide -> CO2 + S-Glutaryldihydrolipoamide in the cytosol. 2 Oxoadipatelipoamde 2 oxidoreductase decarboxylating and acceptor succinylating (EC 1.2.4.2), encoded by WP_018480008.1.
- Coenzyme A + S-Glutaryldihydrolipoamide -> Dihydrolipoamide + Glutaryl-CoA in the cytosol. Glutaryl CoAdihydrolipoamide S succinyltransferase (EC 2.3.1.61), encoded by WP_018480009.1.

Genes: WP_018476890.1, WP_018476653.1, WP_018479411.1, WP_018480009.1, WP_018476929.1, WP_083919452.1, WP_018480008.1, WP_026236186.1, WP_026236375.1

Subsystem: Lysine metabolism